Pathway: Proteasome - Haloarcula taiwanensis
KEGG pathway hta03050
Organism: Haloarcula taiwanensis (Prokaryotes > Archaea > Methanobacteriota > Haloarcula)
Projected from a reference pathway through KEGG orthologs, so not all of it need apply to this organism.
Class: Genetic Information Processing > Folding, sorting and degradation

Genes:
  BVU17_02080: peptidase [K03420]
  BVU17_03735: peptidase [K03420]
  BVU17_08565: proteasome endopeptidase complex, archaeal, alpha subunit [K03432; EC 3.4.25.1]
  BVU17_11215: proteasome endopeptidase complex, archaeal, alpha subunit [K03432; EC 3.4.25.1]
  BVU17_05790: proteasome endopeptidase complex, archaeal, beta subunit [K03433; EC 3.4.25.1]
  BVU17_11210: proteasome endopeptidase complex, archaeal, beta subunit [K03433; EC 3.4.25.1]
